MapMan bin: Protein biosynthesis > translation initiation > Pre-Initiation Complex (PIC) module > eIF2 Met-tRNA binding factor activity > eIF2-GDP recycling complex (eIF2B) > component eIF2B-alpha
Species: Solanum lycopersicum
Database: MapMan bin assignment (PLAZA 5.0)
Identifier: 17.4.1.2.3.1
Parent bin: Protein biosynthesis > translation initiation > Pre-Initiation Complex (PIC) module > eIF2 Met-tRNA binding factor activity > eIF2-GDP recycling complex (eIF2B)

Genes assigned to this bin (1):
- LOC101261101 (uncharacterized LOC101261101)
